L-lysine biosynthesis via DAP pathway in Lishizhenia tianjinensis

Class: Amino-acid biosynthesis. Proteins placed by automatic annotation (unreviewed entries).

Sub-pathway: (S)-tetrahydrodipicolinate from L-aspartate
Step 1 of 4: aspartate kinase (EC 2.7.2.4). Genes: SAMN05216474_1691 (A0A1I6ZX20)
  L-aspartate + ATP = 4-phospho-L-aspartate + ADP [RHEA:23776]
Step 2 of 4: aspartate-semialdehyde dehydrogenase (EC 1.2.1.11). Genes: asd (SAMN05216474_1482, A0A1I6ZMH1)
  L-aspartate 4-semialdehyde + phosphate + NADP(+) = 4-phospho-L-aspartate + NADPH + H(+) [RHEA:24284]
Step 3 of 4: 4-hydroxy-tetrahydrodipicolinate synthase (EC 4.3.3.7). Genes: dapA (SAMN05216474_0067, A0A1I6XB02)
  L-aspartate 4-semialdehyde + pyruvate = (2S,4S)-4-hydroxy-2,3,4,5-tetrahydrodipicolinate + H2O + H(+) [RHEA:34171]
Step 4 of 4: 4-hydroxy-tetrahydrodipicolinate reductase (EC 1.17.1.8). Genes: dapB (SAMN05216474_1270, A0A1I6YXG5)
  (S)-2,3,4,5-tetrahydrodipicolinate + NAD(+) + H2O = (2S,4S)-4-hydroxy-2,3,4,5-tetrahydrodipicolinate + NADH + H(+) [RHEA:35323]
  (S)-2,3,4,5-tetrahydrodipicolinate + NADP(+) + H2O = (2S,4S)-4-hydroxy-2,3,4,5-tetrahydrodipicolinate + NADPH + H(+) [RHEA:35331]

Sub-pathway: DL-2,6-diaminopimelate from LL-2,6-diaminopimelate
Step 1 of 1: diaminopimelate epimerase (EC 5.1.1.7). Genes: dapF (SAMN05216474_0021, A0A1I6X9L3)
  (2S,6S)-2,6-diaminopimelate = meso-2,6-diaminopimelate [RHEA:15393]
